Dimethylallyl diphosphate biosynthesis in Thermomonas hydrothermalis

Class: Isoprenoid biosynthesis. Proteins placed by automatic annotation (unreviewed entries).

Sub-pathway: dimethylallyl diphosphate from (2E)-4-hydroxy-3-methylbutenyl diphosphate
Step 1 of 1: 4-hydroxy-3-methylbut-2-enyl diphosphate reductase (EC 1.17.7.4). Genes: ispH (SAMN02745204_00376, A0A1M4T7H1)
  isopentenyl diphosphate + 2 oxidized [2Fe-2S]-[ferredoxin] + H2O = (2E)-4-hydroxy-3-methylbut-2-enyl diphosphate + 2 reduced [2Fe-2S]-[ferredoxin] + 2 H(+) [RHEA:24488]
  dimethylallyl diphosphate + 2 oxidized [2Fe-2S]-[ferredoxin] + H2O = (2E)-4-hydroxy-3-methylbut-2-enyl diphosphate + 2 reduced [2Fe-2S]-[ferredoxin] + 2 H(+) [RHEA:24825]
